Target: PRMT9
Organism: Homo sapiens
Evidence: text mining, prediction, high-throughput screens or automatic expansion of pathway diagrams; not curated as such by hand
Identifier: Q6P2P2
Protein name: Protein arginine N-methyltransferase 9

Text-mined or predicted regulation:
1. Transcription factors without a cited paper, each regulates transcription of PRMT9: CTCF, E2F4, ESR1, ETS1, FOXA1, TFAP2C [PAZAR, DoRothEA confidence D]; VDR [PAZAR, ReMap, DoRothEA confidence B]